Secondary metabolism > phenolics > flavonoid biosynthesis
Lupinus albus, MapMan bin assignment (PLAZA 5.0)

Identifier: 9.2.2
Parent bin: Secondary metabolism > phenolics
Child terms with annotated genes: Secondary metabolism > phenolics > flavonoid biosynthesis > polyketide/acetate pathway (9); Secondary metabolism > phenolics > flavonoid biosynthesis > anthocyanidins (4); Secondary metabolism > phenolics > flavonoid biosynthesis > chalcones (9); Secondary metabolism > phenolics > flavonoid biosynthesis > flavanones (4); Secondary metabolism > phenolics > flavonoid biosynthesis > flavones (4); Secondary metabolism > phenolics > flavonoid biosynthesis > dihydroflavonols (6); Secondary metabolism > phenolics > flavonoid biosynthesis > flavonols (5); Secondary metabolism > phenolics > flavonoid biosynthesis > flavonol glycosides (7); Secondary metabolism > phenolics > flavonoid biosynthesis > aurones (3); Secondary metabolism > phenolics > flavonoid biosynthesis > isoflavonoids (12)

Secondary metabolism > phenolics > flavonoid biosynthesis > polyketide/acetate pathway (9):
Lalb_Chr07g0193991 Lalb_Chr19g0128831 Lalb_Chr06g0171981 Lalb_Chr11g0065541 Lalb_Chr12g0209631 Lalb_Chr07g0193551 Lalb_Chr01g0010781 Lalb_Chr03g0036641 Lalb_Chr08g0241871

Secondary metabolism > phenolics > flavonoid biosynthesis > anthocyanidins (4):
Lalb_Chr09g0327131, Lalb_Chr16g0379911, Lalb_Chr17g0341871, Lalb_Chr22g0354671

Secondary metabolism > phenolics > flavonoid biosynthesis > chalcones (9):
Lalb_Chr02g0156871 Lalb_Chr05g0211281 Lalb_Chr05g0216711 Lalb_Chr07g0186761 Lalb_Chr09g0320251 Lalb_Chr09g0320261 Lalb_Chr09g0326261 Lalb_Chr16g0376591 Lalb_Chr19g0139921

Secondary metabolism > phenolics > flavonoid biosynthesis > flavanones (4):
- Lalb_Chr02g0143921
- Lalb_Chr06g0164121
- Lalb_Chr08g0239161
- Lalb_Chr23g0272211

Secondary metabolism > phenolics > flavonoid biosynthesis > flavones (4):
- Lalb_Chr03g0026901
- Lalb_Chr03g0026911
- Lalb_Chr08g0239561
- Lalb_Chr11g0067431

Secondary metabolism > phenolics > flavonoid biosynthesis > dihydroflavonols (6):
Lalb_Chr13g0302901, Lalb_Chr09g0321711, Lalb_Chr16g0391241, Lalb_Chr02g0150311, Lalb_Chr12g0197151, Lalb_Chr19g0124151

Secondary metabolism > phenolics > flavonoid biosynthesis > flavonols (5):
Lalb_Chr10g0101941, Lalb_Chr17g0343901, Lalb_Chr11g0065771, Lalb_Chr17g0343921, Lalb_Chr17g0343911

Secondary metabolism > phenolics > flavonoid biosynthesis > flavonol glycosides (7):
- Lalb_Chr05g0217931
- Lalb_Chr07g0180261
- Lalb_Chr13g0300371
- Lalb_Chr09g0328461
- Lalb_Chr09g0328471
- Lalb_Chr05g0219351
- Lalb_Chr17g0341531

Secondary metabolism > phenolics > flavonoid biosynthesis > aurones (3):
- Lalb_Chr20g0122021
- Lalb_Chr18g0059771
- Lalb_Chr20g0122031

Secondary metabolism > phenolics > flavonoid biosynthesis > isoflavonoids (12):
- Lalb_Chr03g0034511
- Lalb_Chr04g0257661
- Lalb_Chr06g0164741
- Lalb_Chr06g0164761
- Lalb_Chr06g0172751
- Lalb_Chr09g0319721
- Lalb_Chr09g0319731
- Lalb_Chr15g0083691
- Lalb_Chr15g0085591
- Lalb_Chr16g0388871
- Lalb_Chr21g0307781
- Lalb_Chr21g0311791
